Protein biosynthesis > organelle machinery > mitochondrial ribosome > large ribosomal subunit proteome > component mtRPL30
Musa acuminata, MapMan bin assignment (PLAZA 5.0)

Identifier: 17.7.1.1.27
Parent bin: Protein biosynthesis > organelle machinery > mitochondrial ribosome > large ribosomal subunit proteome

Genes assigned to this bin (1):
- Ma05_g16630
